MapMan bin: Protein modification > phosphorylation > STE protein kinase superfamily
Species: Beta vulgaris
Database: MapMan bin assignment (PLAZA 5.0)
Identifier: 18.4.2
Parent bin: Protein modification > phosphorylation
Child terms with annotated genes: Protein modification > phosphorylation > STE protein kinase superfamily > protein kinase (MAPKK) (5); Protein modification > phosphorylation > STE protein kinase superfamily > protein kinase (MAP3K-MEKK) (7); Protein modification > phosphorylation > STE protein kinase superfamily > protein kinase (MAP4K) (6); Protein modification > phosphorylation > STE protein kinase superfamily > protein kinase (MAP3K-WNK) (10)

Protein modification > phosphorylation > STE protein kinase superfamily > protein kinase (MAPKK) (5):
EL10Ac3g05894, EL10Ac4g07710, EL10Ac8g18365, EL10Ac8g19161, EL10Ac8g19458

Protein modification > phosphorylation > STE protein kinase superfamily > protein kinase (MAP3K-MEKK) (7):
EL10Ac1g00035, EL10Ac6g15311, EL10Ac6g15734, EL10Ac7g16199, EL10Ac7g17909, EL10Ac8g20091, EL10As3g23334

Protein modification > phosphorylation > STE protein kinase superfamily > protein kinase (MAP4K) (6):
EL10Ac8g19426, EL10Ac6g15014, EL10Ac4g08224, EL10Ac3g05902, EL10As11g23988, EL10Ac5g12438

Protein modification > phosphorylation > STE protein kinase superfamily > protein kinase (MAP3K-WNK) (10):
EL10Ac1g00229, EL10Ac3g06418, EL10Ac4g07620, EL10Ac4g09185, EL10Ac4g09939, EL10Ac5g10646, EL10Ac5g12459, EL10Ac7g15854, EL10Ac7g17071, EL10Ac9g21354
